Minicystis-rosea (paromita98/RECONSTRUCTION-OF-GENOME-SCALE-METABOLIC-MODEL): kojibiose degradation
Organism: Minicystis rosea
4 reactions and 1 gene.

1. 2-alpha-D-glucosyl-D-glucose:phosphate beta-D-glucosyltransferase (rxn05025_c0), EC 2.4.1.230
   Phosphate + 2-alpha-D-Glucosyl-D-glucose -> D-Glucose + beta-D-Glucose 1-phosphate  (cytosol)
   Genes: NZ_CP016211_1_10449026_10451170

2. beta-D-Glucose 1-phosphate 1,6-phosphomutase (rxn01967_c0), EC 5.4.2.6
   beta-D-Glucose 1-phosphate <-> beta-D-Glucose 6-phosphate  (cytosol)

3. 2-alpha-D-glucosyl-D-glucose:phosphate beta-D-glucosyltransferase (rxn15664_c0), EC 2.4.1.230
   Phosphate + 2-alpha-D-Glucosyl-D-glucose -> beta-D-Glucose + beta-D-Glucose 1-phosphate  (cytosol)
   Genes: NZ_CP016211_1_10449026_10451170

4. 2-alpha-D-glucosyl-D-glucose:phosphate beta-D-glucosyltransferase (rxn15665_c0), EC 2.4.1.230
   Phosphate + 2-alpha-D-Glucosyl-D-glucose -> beta-D-Glucose 1-phosphate + ALPHA-D-GLUCOSE  (cytosol)
   Genes: NZ_CP016211_1_10449026_10451170